Pathway: Histidine metabolism - Leeuwenhoekiella palythoae
KEGG pathway lpal00340
Organism: Leeuwenhoekiella palythoae (Prokaryotes > Bacteria > Bacteroidota > Leeuwenhoekiella)
The steps and any description are KEGG's general ones. This genome's genes are matched to them by orthology.
Only part of this genome's gene assignments is listed here.
Class: Metabolism > Amino acid metabolism

Histidine biosynthesis, PRPP => histidine (module M00026, complete in this genome):
1) 5-Phospho-alpha-D-ribose 1-diphosphate <=> 1-(5-Phospho-D-ribosyl)-ATP. 1-(5-Phospho-D-ribosyl)-ATP + Diphosphate <=> ATP + 5-Phospho-alpha-D-ribose 1-diphosphate (R01071, EC 2.4.2.17). Catalysed by ATP phosphoribosyltransferase: hisG (LDL79_16235).
2) 1-(5-Phospho-D-ribosyl)-ATP => Phosphoribosyl-AMP. 1-(5-Phospho-D-ribosyl)-ATP + H2O <=> Phosphoribosyl-AMP + Diphosphate (R04035, EC 3.6.1.31). Catalysed by phosphoribosyl-AMP cyclohydrolase / phosphoribosyl-ATP pyrophosphohydrolase: hisIE (LDL79_16190).
3) Phosphoribosyl-AMP => 5-(5-Phospho-D-ribosylaminoformimino)-1-(5-phosphoribosyl)-imidazole-4-carboxamide. Phosphoribosyl-AMP + H2O <=> 5-(5-Phospho-D-ribosylaminoformimino)-1-(5-phosphoribosyl)-imidazole-4-carboxamide (R04037, EC 3.5.4.19). Catalysed by phosphoribosyl-AMP cyclohydrolase / phosphoribosyl-ATP pyrophosphohydrolase: hisIE.
4) 5-(5-Phospho-D-ribosylaminoformimino)-1-(5-phosphoribosyl)-imidazole-4-carboxamide <=> N-(5'-Phospho-D-1'-ribulosylformimino)-5-amino-1-(5''-phospho-D-ribosyl)-4-imidazolecarboxamide (R04640, EC 5.3.1.16). Catalysed by phosphoribosylformimino-5-aminoimidazole carboxamide ribotide isomerase: hisA (LDL79_16205).
5) N-(5'-Phospho-D-1'-ribulosylformimino)-5-amino-1-(5''-phospho-D-ribosyl)-4-imidazolecarboxamide => D-erythro-1-(Imidazol-4-yl)glycerol 3-phosphate. N-(5'-Phospho-D-1'-ribulosylformimino)-5-amino-1-(5''-phospho-D-ribosyl)-4-imidazolecarboxamide + L-Glutamine <=> D-erythro-1-(Imidazol-4-yl)glycerol 3-phosphate + 1-(5'-Phosphoribosyl)-5-amino-4-imidazolecarboxamide + L-Glutamate (R04558, EC 4.3.2.10). Catalysed by imidazole glycerol-phosphate synthase subunit HisF: hisF (LDL79_16195); imidazole glycerol-phosphate synthase subunit HisH: hisH (LDL79_16215).
6) D-erythro-1-(Imidazol-4-yl)glycerol 3-phosphate => 3-(Imidazol-4-yl)-2-oxopropyl phosphate. D-erythro-1-(Imidazol-4-yl)glycerol 3-phosphate <=> 3-(Imidazol-4-yl)-2-oxopropyl phosphate + H2O (R03457, EC 4.2.1.19). Catalysed by imidazoleglycerol-phosphate dehydratase / histidinol-phosphatase: hisB (LDL79_16220).
7) 3-(Imidazol-4-yl)-2-oxopropyl phosphate <=> L-Histidinol phosphate. L-Histidinol phosphate + 2-Oxoglutarate <=> 3-(Imidazol-4-yl)-2-oxopropyl phosphate + L-Glutamate (R03243, EC 2.6.1.9). Catalysed by histidinol-phosphate aminotransferase: LDL79_15730, hisC (LDL79_16225).
8) L-Histidinol phosphate => L-Histidinol. L-Histidinol phosphate + H2O <=> L-Histidinol + Orthophosphate (R03013, EC 3.1.3.15). Catalysed by imidazoleglycerol-phosphate dehydratase / histidinol-phosphatase: hisB.
9) L-Histidinol => L-Histidinal. L-Histidinol + NAD+ <=> L-Histidinal + NADH + H+ (R03012, EC 1.1.1.23). Catalysed by histidinol dehydrogenase: hisD (LDL79_16230).
10) L-Histidinal => L-Histidine. L-Histidinal + H2O + NAD+ <=> L-Histidine + NADH + H+ (R01163, EC 1.1.1.23). Catalysed by histidinol dehydrogenase: hisD.

Further reactions:
L-Histidine => Hercynine. L-Histidine + 3 S-Adenosyl-L-methionine + H+ <=> Hercynine + 3 S-Adenosyl-L-homocysteine (R01169, EC 2.1.1.44). Catalysed by L-histidine Nalpha-methyltransferase: egtD (LDL79_09230).

Modules complete in this genome:
Histidine biosynthesis, PRPP => histidine (M00026)
